# Carbohydrate metabolism > starch metabolism > degradation > hydrolysis and phosphorolysis > starch-debranching activities

Organism: Gossypium hirsutum
Source: MapMan bin assignment (PLAZA 5.0)

Carbohydrate metabolism > starch metabolism > degradation > hydrolysis and phosphorolysis > starch-debranching activities > isoamylase (ISA3) (2):
- Gohir.A05G223500
- Gohir.D05G226200

Carbohydrate metabolism > starch metabolism > degradation > hydrolysis and phosphorolysis > starch-debranching activities > pullulanase (PU1) (2):
Gohir.A05G289000, Gohir.D05G290200

Identifier: 3.2.3.3.2
Parent bin: Carbohydrate metabolism > starch metabolism > degradation > hydrolysis and phosphorolysis
Child terms with annotated genes: Carbohydrate metabolism > starch metabolism > degradation > hydrolysis and phosphorolysis > starch-debranching activities > isoamylase (ISA3) (2); Carbohydrate metabolism > starch metabolism > degradation > hydrolysis and phosphorolysis > starch-debranching activities > pullulanase (PU1) (2)
